Alanine and aspartate metabolism in Actinomyces timonensis DSM 23838
Subsystem of AGORA2 Actinomyces timonensis DSM 23838, a genome-scale metabolic model of Actinomyces timonensis DSM 23838, version 2.01. It holds 7 reactions and 7 genes.

1. Alanine Racemase, EC 5.1.1.1
   L-alanine <-> D-alanine  (cytosol)
   Genes: A1QA_RS0102085
   Rhea 20252; KEGG R00401; MetaNetX MNXR95693

2. D-alanine--D-alanine ligase (EC 6.3.2.4)
   2 D-alanine + ATP -> ADP + D-Alanyl-D-alanine + H+ + phosphate  (cytosol)
   MetaNetX MNXR614

3. Argininosuccinate Synthase, EC 6.3.4.5
   L-aspartate + ATP + L-citrulline -> AMP + N(omega)-(L-Arginino)succinate + H+ + Diphosphate  (cytosol)
   Genes: A1QA_RS0100040
   Rhea 10935; KEGG R01954; MetaNetX MNXR95949

4. Argininosuccinate Lyase, EC 4.3.2.1
   N(omega)-(L-Arginino)succinate <-> L-arginine + Fumarate  (cytosol)
   Genes: A1QA_RS0100025
   Rhea 24023; KEGG R01086; MetaNetX MNXR95948

5. Asparagine Synthase (Glutamine-Hydrolysing), EC 6.3.5.4
   L-aspartate + ATP + L-glutamine + H2O -> AMP + L-asparagine + L-glutamate + H+ + Diphosphate  (cytosol)
   Genes: A1QA_RS0111450
   Rhea 12231; KEGG R00578; MetaNetX MNXR96059

6. Aspartate Transaminase, EC 2.6.1.1
   2-Oxoglutarate + L-aspartate <-> L-glutamate + Oxaloacetate  (cytosol)
   Genes: A1QA_RS0109930 or A1QA_RS0102560
   Rhea 21827; KEGG R00355; MetaNetX MNXR96079

7. L-aspartase, EC 4.3.1.1
   L-aspartate -> Fumarate + Ammonium  (cytosol)
   Genes: A1QA_RS0110025
   Rhea 16604; KEGG R00490; MetaNetX MNXR96099